Organism: Utricularia gibba
Source: MapMan bin assignment (PLAZA 5.0)

Genes assigned to this bin (4):
unitig_21.g20128, unitig_52.g17706, unitig_52.g17708, unitig_8.g3402

MapMan bin: Cell wall organisation > pectin > rhamnogalacturonan II > biosynthesis > 1,3-alpha-D-xylosyltransferase
Identifier: 21.3.3.1.1
Parent bin: Cell wall organisation > pectin > rhamnogalacturonan II > biosynthesis
